EMBL GEMs Magnetofaba australis IT 1: Amino Acid Metabolism
Organism: Magnetofaba australis IT 1
3 reactions and 3 genes.
The model file names no subsystems; reactions are grouped by the subsystem or pathway that their identifiers have in BiGG, VMH, KEGG or MetaCyc, so a group may be only a fragment of its pathway.

reaction | equation | compartment | EC | gene rule | PMID
ALAD_L: L-alanine dehydrogenase | L-Alanine + H2O + Nicotinamide adenine dinucleotide => H+ + Nicotinamide adenine dinucleotide - reduced + Ammonium + Pyruvate | cytosol | 1.4.1.1 | WP_085447156.1 | -
ORNTAC: Ornithine transacetylase | N2-Acetyl-L-ornithine + L-Glutamate <=> N-Acetyl-L-glutamate + Ornithine | cytosol | 2.3.1.35 | WP_085444664.1 | -
STPT1: Phosphoserine:homoserine phosphotransferase | L-Homoserine + O-Phospho-L-serine => O-Phospho-L-homoserine + L-Serine | cytosol | - | WP_085444661.1 | -

Genes: WP_085447156.1, WP_085444664.1, WP_085444661.1